5-phospho-alpha-D-ribose 1-diphosphate biosynthesis in Actinomyces respiraculi

Class: Metabolic intermediate biosynthesis. Proteins placed by automatic annotation (unreviewed entries).

Sub-pathway: 5-phospho-alpha-D-ribose 1-diphosphate from D-ribose 5-phosphate (route I)
Step 1 of 1: ribose-phosphate diphosphokinase (EC 2.7.6.1). Genes: prs (ID810_01335, A0A7T0PVU8)
  D-ribose 5-phosphate + ATP = 5-phospho-alpha-D-ribose 1-diphosphate + AMP + H(+) [RHEA:15609]
